# Virion - Human immunodeficiency virus - Rana temporaria (common frog)
KEGG pathway rtem03260
Organism: Rana temporaria (common frog) (Eukaryotes > Animals > Amphibians > Anura)
The steps and any description are KEGG's general ones. This genome's genes are matched to them by orthology.
Class: Genetic Information Processing > Information processing in viruses

[Genes]
* CXCR4 (120944142): C-X-C chemokine receptor type 4 [K04189]
* 120909823: uncharacterized protein LOC120909823 [K06454]
* 120909824: T-cell surface glycoprotein CD4-like [K06454]
* 120930913: perlucin-like protein isoform X1 [K06563]
* 120931037: hepatic lectin-like [K06563]
* 120933210: hepatic lectin-like isoform X1 [K06563]
* 120933212: CD209 antigen-like protein C isoform X1 [K06563]
* 120933214: perlucin-like protein [K06563]
* 120933259: hepatic lectin-like isoform X1 [K06563]
